One subsystem of EMBL GEMs Microbulbifer variabilis ATCC 700307, a genome-scale metabolic model of Microbulbifer variabilis ATCC 700307: 143 reactions and 4 genes.
The model file names no subsystems; reactions are grouped by the subsystem or pathway that their identifiers have in BiGG, VMH, KEGG or MetaCyc, so a group may be only a fragment of its pathway.

1. LalaDgluMdap (tripeptide) transport via diffusion (extracellular to periplasm)
   L-alanine-D-glutamate-meso-2,6-diaminoheptanedioate [extracellular space] ⇌ L-alanine-D-glutamate-meso-2,6-diaminoheptanedioate [periplasm]
   Genes: G367_RS0109795

2. 4-hydroxyphenylacetaldehyde transport via diffusion (extracellular to periplasm)
   4-Hydroxyphenylacetaldehyde [extracellular space] ⇌ 4-Hydroxyphenylacetaldehyde [periplasm]
   Genes: G367_RS0109795

3. LalaDgluMdapDala (pentapeptide) transport via diffusion (extracellular to periplasm)
   L-alanine-D-glutamate-meso-2,6-diaminoheptanedioate-D-alanine [extracellular space] ⇌ L-alanine-D-glutamate-meso-2,6-diaminoheptanedioate-D-alanine [periplasm]
   Genes: G367_RS0109795

4. 4-aminobutyrate transport via diffusion (extracellular to periplasm)
   4-Aminobutanoate [extracellular space] ⇌ 4-Aminobutanoate [periplasm]
   Genes: G367_RS0109795

5. Acetaldehyde transport via diffusion (extracellular to periplasm)
   Acetaldehyde [extracellular space] ⇌ Acetaldehyde [periplasm]
   Genes: G367_RS0109795

6. O-Acetyl-L-serine transport via diffusion (extracellular to periplasm)
   O-Acetyl-L-serine [extracellular space] ⇌ O-Acetyl-L-serine [periplasm]
   Genes: G367_RS0109795

7. Acetate transport via diffusion (extracellular to periplasm)
   Acetate [extracellular space] ⇌ Acetate [periplasm]
   Genes: G367_RS0104755 or G367_RS0109795 or G367_RS0115400

8. Adenine transport via diffusion (extracellular to periplasm)
   Adenine [extracellular space] ⇌ Adenine [periplasm]
   Genes: G367_RS0109795

9. Agmatine transport via diffusion (extracellular to periplasm)
   Agmatine [extracellular space] ⇌ Agmatine [periplasm]
   Genes: G367_RS0109795

10. D-alanyl-D-alanine (DalaDala) transport via diffusion (extracellular to periplasm)
   D-Alanyl-D-alanine [extracellular space] ⇌ D-Alanyl-D-alanine [periplasm]
   Genes: G367_RS0109795

11. L-alanine transport via diffusion (extracellular to periplasm)
   L-Alanine [extracellular space] ⇌ L-Alanine [periplasm]
   Genes: G367_RS0109795

12. Allantoin transport via diffusion (extracellular to periplasm)
   Allantoin [extracellular space] ⇌ Allantoin [periplasm]
   Genes: G367_RS0109795

13. GlcNAc-anhMurNAc transport via diffusion (extracellular to periplasm)
   N-Acetyl-D-glucosamine(anhydrous)N-Acetylmuramic acid [extracellular space] ⇌ N-Acetyl-D-glucosamine(anhydrous)N-Acetylmuramic acid [periplasm]
   Genes: G367_RS0109795

14. L-arabinose transport via diffusion (extracellular to periplasm)
   L-Arabinose [extracellular space] ⇌ L-Arabinose [periplasm]
   Genes: G367_RS0109795

15. L-arginine transport via diffusion (extracellular to periplasm)
   L-Arginine [extracellular space] ⇌ L-Arginine [periplasm]
   Genes: G367_RS0109795

16. L-asparagine transport via diffusion (extracellular to periplasm)
   L-Asparagine [extracellular space] ⇌ L-Asparagine [periplasm]
   Genes: G367_RS0109795

17. L-aspartate transport via diffusion (extracellular to periplasm)
   L-Aspartate [extracellular space] ⇌ L-Aspartate [periplasm]
   Genes: G367_RS0109795

18. Butyrate transport via diffusion (extracellular to periplasm)
   Butyrate (n-C4:0) [extracellular space] ⇌ Butyrate (n-C4:0) [periplasm]
   Genes: G367_RS0104755 or G367_RS0109795 or G367_RS0115400

19. Calcium (Ca+2) transport via diffusion (extracellular to periplasm), EC 3.6.3.8
   Calcium [extracellular space] ⇌ Calcium [periplasm]
   Genes: G367_RS0104755 or G367_RS0109795 or G367_RS0115400

20. Cadmium (Cd+2) transport via diffusion (extracellular to periplasm)
   Cadmium [extracellular space] ⇌ Cadmium [periplasm]
   Genes: G367_RS0104755 or G367_RS0109795 or G367_RS0115400

21. Choline transport via diffusion (extracellular to periplasm)
   Choline [extracellular space] ⇌ Choline [periplasm]
   Genes: G367_RS0109795

22. Chitobiose transport via diffusion (extracellular to periplasm)
   N,N'-diacetylchitobiose [extracellular space] ⇌ N,N'-diacetylchitobiose [periplasm]
   Genes: G367_RS0109795

23. Chloride (Cl-1) transport via diffusion (extracellular to periplasm)
   Chloride [extracellular space] ⇌ Chloride [periplasm]
   Genes: G367_RS0104755 or G367_RS0109795 or G367_RS0115400

24. Chloramphenicol transport via diffusion (extracellular to periplasm)
   Chloramphenicol [extracellular space] ⇌ Chloramphenicol [periplasm]
   Genes: G367_RS0109795

25. CO2 transport via diffusion (extracellular to periplasm)
   CO2 [extracellular space] ⇌ CO2 [periplasm]
   Genes: G367_RS0104755 or G367_RS0109795 or G367_RS0115400

26. Cobalt (Co+2) transport via diffusion (extracellular to periplasm)
   Co2+ [extracellular space] ⇌ Co2+ [periplasm]
   Genes: G367_RS0104755 or G367_RS0109795 or G367_RS0115400

27. Cytosine transport via diffusion (extracellular to periplasm)
   Cytosine [extracellular space] ⇌ Cytosine [periplasm]
   Genes: G367_RS0109795

28. Copper (Cu+2) transport via diffusion (extracellular to periplasm)
   Cu2+ [extracellular space] ⇌ Cu2+ [periplasm]
   Genes: G367_RS0104755 or G367_RS0109795 or G367_RS0115400

29. Copper (Cu+1) transport via diffusion (extracellular to periplasm)
   Cu+ [extracellular space] ⇌ Cu+ [periplasm]
   Genes: G367_RS0104755 or G367_RS0109795 or G367_RS0115400

30. Cyanide transport via diffusion (extracellular to periplasm)
   Hydrogen cyanide [extracellular space] ⇌ Hydrogen cyanide [periplasm]
   Genes: G367_RS0109795

31. D-cysteine transport via diffusion (extracellular to periplasm)
   D-Cysteine [extracellular space] ⇌ D-Cysteine [periplasm]
   Genes: G367_RS0109795

32. L-cysteine transport via diffusion (extracellular to periplasm)
   L-Cysteine [extracellular space] ⇌ L-Cysteine [periplasm]
   Genes: G367_RS0109795

33. Cytidine transport via diffusion (extracellular to periplasm)
   Cytidine [extracellular space] ⇌ Cytidine [periplasm]
   Genes: G367_RS0109795

34. D-Alanine transport via diffusion (extracellular to periplasm)
   D-Alanine [extracellular space] ⇌ D-Alanine [periplasm]
   Genes: G367_RS0109795

35. 1,5-Diaminopentane transport via diffusion (extracellular to periplasm)
   1,5-Diaminopentane [extracellular space] ⇌ 1,5-Diaminopentane [periplasm]
   Genes: G367_RS0109795

36. D-arabinose transport via diffusion (extracellular to periplasm)
   D Arabinose [extracellular space] ⇌ D Arabinose [periplasm]
   Genes: G367_RS0109795

37. Decanoate transport via diffusion (extracellular to periplasm)
   Decanoate (n-C10:0) [extracellular space] ⇌ Decanoate (n-C10:0) [periplasm]
   Genes: G367_RS0109795

38. Deoxyguanosine transport via diffusion (extracellular to periplasm)
   Deoxyguanosine [extracellular space] ⇌ Deoxyguanosine [periplasm]
   Genes: G367_RS0109795

39. Dihydroxyacetone transport via diffusion (extracellular to periplasm)
   Dihydroxyacetone [extracellular space] ⇌ Dihydroxyacetone [periplasm]
   Genes: G367_RS0109795

40. D-lactate transport via diffusion (extracellular to periplasm)
   D-Lactate [extracellular space] ⇌ D-Lactate [periplasm]
   Genes: G367_RS0109795

41. Dimethyl sulfoxide transport via diffusion (extracellular to periplasm)
   Dimethyl sulfoxide [extracellular space] ⇌ Dimethyl sulfoxide [periplasm]
   Genes: G367_RS0109795

42. Dimethyl sulfide transport via diffusion (extracellular to periplasm)
   Dimethyl sulfide [extracellular space] ⇌ Dimethyl sulfide [periplasm]
   Genes: G367_RS0109795

43. Doxorubicin transport via diffusion (extracellular to periplasm)
   Doxorubicin [extracellular space] ⇌ Doxorubicin [periplasm]
   Genes: G367_RS0109795

44. Ethanolamine transport via diffusion (extracellular)
   Ethanolamine [extracellular space] ⇌ Ethanolamine [periplasm]
   Genes: G367_RS0109795

45. Ethanol transport via diffusion (extracellular to periplasm)
   Ethanol [extracellular space] ⇌ Ethanol [periplasm]
   Genes: G367_RS0104755 or G367_RS0109795 or G367_RS0115400

46. Formaldehyde transport via diffusion (extracellular to periplasm)
   Formaldehyde [extracellular space] ⇌ Formaldehyde [periplasm]
   Genes: G367_RS0109795

47. Iron (II) transport via diffusion (extracellular to periplasm)
   Fe2+ [extracellular space] ⇌ Fe2+ [periplasm]
   Genes: G367_RS0104755 or G367_RS0109795 or G367_RS0115400

48. Iron (III) transport via diffusion (extracellular to periplasm)
   Fe3+ [extracellular space] ⇌ Fe3+ [periplasm]
   Genes: G367_RS0104755 or G367_RS0109795 or G367_RS0115400

49. Formamide transport via diffusion extracellular to periplasm
   Formamide [extracellular space] ⇌ Formamide [periplasm]
   Genes: G367_RS0109795

50. Formate transport via diffusion (extracellular to periplasm)
   Formate [extracellular space] ⇌ Formate [periplasm]
   Genes: G367_RS0104755 or G367_RS0109795 or G367_RS0115400

51. L-fucose transport via diffusion (extracellular to periplasm)
   L-Fucose [extracellular space] ⇌ L-Fucose [periplasm]
   Genes: G367_RS0109795

52. Fumarate transport via diffusion (extracellular to periplasm)
   Fumarate [extracellular space] ⇌ Fumarate [periplasm]
   Genes: G367_RS0109795

53. Fusidic acid transport via diffusion (extracellular to periplasm)
   Fusidic acid [extracellular space] ⇌ Fusidic acid [periplasm]
   Genes: G367_RS0109795

54. Glycero-3-phosphocholine transport via diffusion (extracellular to periplasm)
   Sn-Glycero-3-phosphocholine [extracellular space] ⇌ Sn-Glycero-3-phosphocholine [periplasm]
   Genes: G367_RS0109795

55. Glycero-3-phosphoethanolamine transport via diffusion (extracellular to periplasm)
   Sn-Glycero-3-phosphoethanolamine [extracellular space] ⇌ Sn-Glycero-3-phosphoethanolamine [periplasm]
   Genes: G367_RS0109795

56. Glycerophoglycerol transport via diffusion (extracellular to periplasm)
   Glycerophosphoglycerol [extracellular space] ⇌ Glycerophosphoglycerol [periplasm]
   Genes: G367_RS0109795

57. Glycero-3-phospho-1-inositol transport via diffusion (extracellular to periplasm)
   Sn-Glycero-3-phospho-1-inositol [extracellular space] ⇌ Sn-Glycero-3-phospho-1-inositol [periplasm]
   Genes: G367_RS0109795

58. Glycerophosphserine transport via diffusion (extracellular to periplasm)
   Glycerophosphoserine [extracellular space] ⇌ Glycerophosphoserine [periplasm]
   Genes: G367_RS0109795

59. Beta D-galactose transport via diffusion (extracellular to periplasm)
   Beta D-Galactose [extracellular space] ⇌ Beta D-Galactose [periplasm]
   Genes: G367_RS0109795

60. D-galactose transport via diffusion (extracellular to periplasm)
   D-Galactose [extracellular space] ⇌ D-Galactose [periplasm]
   Genes: G367_RS0109795

61. D-gluconate transport via diffusion (extracellular to periplasm)
   D-Gluconate [extracellular space] ⇌ D-Gluconate [periplasm]
   Genes: G367_RS0109795

62. Glucose transport via diffusion (extracellular to periplasm)
   D-Glucose [extracellular space] ⇌ D-Glucose [periplasm]
   Genes: G367_RS0109795

63. D-glucuronat transport via diffusion (extracellular to periplasm)
   D-Glucuronate [extracellular space] ⇌ D-Glucuronate [periplasm]
   Genes: G367_RS0104755 or G367_RS0109795 or G367_RS0115400

64. L-glutamine transport via diffusion (extracellular to periplasm)
   L-Glutamine [extracellular space] ⇌ L-Glutamine [periplasm]
   Genes: G367_RS0109795

65. L-glutamate transport via diffusion (extracellular to periplasm)
   L-Glutamate [extracellular space] ⇌ L-Glutamate [periplasm]
   Genes: G367_RS0109795

66. Glycine betaine transport via diffusion (extracellular to periplasm)
   Glycine betaine [extracellular space] ⇌ Glycine betaine [periplasm]
   Genes: G367_RS0109795

67. Glycerol-2-phosphate transport via diffusion (extracellular to periplasm)
   Glycerol 2-phosphate [extracellular space] ⇌ Glycerol 2-phosphate [periplasm]
   Genes: G367_RS0109795

68. Glycerol-3-phosphate transport via diffusion (extracellular to periplasm)
   Glycerol 3-phosphate [extracellular space] ⇌ Glycerol 3-phosphate [periplasm]
   Genes: G367_RS0109795

69. Glycolate transport via diffusion (extracellular to periplasm)
   Glycolate [extracellular space] ⇌ Glycolate [periplasm]
   Genes: G367_RS0109795

70. Glycerol transport via diffusion (extracellular to periplasm)
   Glycerol [extracellular space] ⇌ Glycerol [periplasm]
   Genes: G367_RS0104755 or G367_RS0109795 or G367_RS0115400

71. Glycine transport via diffusion (extracellular to periplasm)
   Glycine [extracellular space] ⇌ Glycine [periplasm]
   Genes: G367_RS0109795

72. Hydrogen peroxide transport via diffusion (external)
   Hydrogen peroxide [extracellular space] ⇌ Hydrogen peroxide [periplasm]
   Genes: G367_RS0109795

73. H2O transport via diffusion (extracellular to periplasm)
   H2O [extracellular space] ⇌ H2O [periplasm]
   Genes: G367_RS0104755 or G367_RS0109795 or G367_RS0115400 (can also be spontaneous)

74. H2s transport via diffusion (extracellular to periplasm)
   Hydrogen sulfide [extracellular space] ⇌ Hydrogen sulfide [periplasm]
   Genes: G367_RS0109795

75. Hydrogen transport via diffusion (extracellular to periplasm)
   H2 [extracellular space] ⇌ H2 [periplasm]
   Genes: G367_RS0104755 or G367_RS0109795 or G367_RS0115400

76. 3-hydroxycinnamic acid transport via diffusion (extracellular to periplasm)
   3-hydroxycinnamic acid [extracellular space] ⇌ 3-hydroxycinnamic acid [periplasm]
   Genes: G367_RS0109795

77. L-histidine transport via diffusion (extracellular to periplasm)
   L-Histidine [extracellular space] ⇌ L-Histidine [periplasm]
   Genes: G367_RS0109795

78. L-homoserine transport via diffusion (extracellular to periplasm)
   L-Homoserine [extracellular space] ⇌ L-Homoserine [periplasm]
   Genes: G367_RS0109795

79. 3-(3-hydroxyphenyl)propionate transport via diffusion (extracellular to periplasm)
   3-(3-hydroxy-phenyl)propionate [extracellular space] ⇌ 3-(3-hydroxy-phenyl)propionate [periplasm]
   Genes: G367_RS0109795

80. Proton transport via diffusion (extracellular to periplasm)
   H+ [extracellular space] ⇌ H+ [periplasm]
   Genes: G367_RS0104755 or G367_RS0109795 or G367_RS0115400

81. Hexanoate transport via diffusion (extracellular to periplasm)
   Hexanoate (n-C6:0) [extracellular space] ⇌ Hexanoate (n-C6:0) [periplasm]
   Genes: G367_RS0109795

82. Hypoxanthine transport via diffusion (extracellular to periplasm)
   Hypoxanthine [extracellular space] ⇌ Hypoxanthine [periplasm]
   Genes: G367_RS0104755 or G367_RS0109795 or G367_RS0115400

83. L-isoleucine transport via diffusion (extracellular to periplasm)
   L-Isoleucine [extracellular space] ⇌ L-Isoleucine [periplasm]
   Genes: G367_RS0104755 or G367_RS0109795 or G367_RS0115400

84. Indole transport via diffusion (extracellular to periplasm)
   Indole [extracellular space] ⇌ Indole [periplasm]
   Genes: G367_RS0109795

85. Inositol transport via diffusion (extracellular to periplasm)
   Myo-Inositol [extracellular space] ⇌ Myo-Inositol [periplasm]
   Genes: G367_RS0109795

86. Potassium transport via diffusion (extracellular to periplasm)
   Potassium [extracellular space] ⇌ Potassium [periplasm]
   Genes: G367_RS0104755 or G367_RS0109795 or G367_RS0115400

87. L-alanyl-D-glutamate transport via diffusion (extracellular to periplasm)
   L-alanine-D-glutamate [extracellular space] ⇌ L-alanine-D-glutamate [periplasm]
   Genes: G367_RS0109795

88. L-alanyl-L-glutamate transport via diffusion (extracellular to periplasm)
   L-alanine-L-glutamate [extracellular space] ⇌ L-alanine-L-glutamate [periplasm]
   Genes: G367_RS0109795

89. Lactose transport via diffusion (extracellular to periplasm)
   Lactose [extracellular space] ⇌ Lactose [periplasm]
   Genes: G367_RS0109795

90. L-leucine transport via diffusion (extracellular to periplasm)
   L-Leucine [extracellular space] ⇌ L-Leucine [periplasm]
   Genes: G367_RS0104755 or G367_RS0109795 or G367_RS0115400

91. L-lactate transport via diffusion (extracellular to periplasm)
   L-Lactate [extracellular space] ⇌ L-Lactate [periplasm]
   Genes: G367_RS0109795

92. L-lysine transport via diffusion (extracellular to periplasm)
   L-Lysine [extracellular space] ⇌ L-Lysine [periplasm]
   Genes: G367_RS0104755 or G367_RS0109795 or G367_RS0115400

93. Malate transport via diffusion (extracellular to periplasm)
   L-Malate [extracellular space] ⇌ L-Malate [periplasm]
   Genes: G367_RS0109795

94. Mannose 6-phosphate transport via diffusion (extracellular to periplasm)
   D-Mannose 6-phosphate [extracellular space] ⇌ D-Mannose 6-phosphate [periplasm]
   Genes: G367_RS0109795

95. Melibiose transport via diffusion (extracellular to periplasm)
   Melibiose [extracellular space] ⇌ Melibiose [periplasm]
   Genes: G367_RS0109795

96. Methanol transport via diffusion (extracellular to periplasm)
   Methanol [extracellular space] ⇌ Methanol [periplasm]
   Genes: G367_RS0104755 or G367_RS0109795 or G367_RS0115400

97. Magnesium (Mg+2) transport via diffusion (extracellular to periplasm)
   Magnesium [extracellular space] ⇌ Magnesium [periplasm]
   Genes: G367_RS0104755 or G367_RS0109795 or G367_RS0115400

98. Minocycline transport via diffusion (extracellular to periplasm)
   Minocycline [extracellular space] ⇌ Minocycline [periplasm]
   Genes: G367_RS0109795

99. Manganese (Mn+2) transport via diffusion (extracellular to periplasm)
   Mn2+ [extracellular space] ⇌ Mn2+ [periplasm]
   Genes: G367_RS0104755 or G367_RS0109795 or G367_RS0115400

100. Molybdate transport via diffusion (extracellular to periplasm)
   Molybdate [extracellular space] ⇌ Molybdate [periplasm]
   Genes: G367_RS0104755 or G367_RS0109795 or G367_RS0115400

101. Nitrious oxide transport via diffusion (extracellular to periplasm)
   Nitrous oxide [extracellular space] ⇌ Nitrous oxide [periplasm]
   Genes: G367_RS0109795

102. Nicotinic acid transport via diffusion (extracellular to periplasm)
   Nicotinate [extracellular space] ⇌ Nicotinate [periplasm]
   Genes: G367_RS0109795

103. Sodium transport via diffusion (extracellular to periplasm)
   Sodium [extracellular space] ⇌ Sodium [periplasm]
   Genes: G367_RS0104755 or G367_RS0109795 or G367_RS0115400

104. Ammonia transport via diffusion (extracellular to periplasm)
   Ammonium [extracellular space] ⇌ Ammonium [periplasm]
   Genes: G367_RS0104755 or G367_RS0109795 or G367_RS0115400 (can also be spontaneous)

105. Nickel transport via diffusion (extracellular to periplasm)
   Nickel [extracellular space] ⇌ Nickel [periplasm]
   Genes: G367_RS0104755 or G367_RS0109795 or G367_RS0115400

106. NMN transport via diffusion (extracellular to periplasm)
   NMN [extracellular space] ⇌ NMN [periplasm]
   Genes: G367_RS0109795

107. Nitrite transport via diffusion (extracellular to periplasm)
   Nitrite [extracellular space] ⇌ Nitrite [periplasm]
   Genes: G367_RS0104755 or G367_RS0109795 or G367_RS0115400

108. Nitrate transport via diffusion (extracellular to periplasm)
   Nitrate [extracellular space] ⇌ Nitrate [periplasm]
   Genes: G367_RS0104755 or G367_RS0109795 or G367_RS0115400

109. Nitric oxide transport via diffusion (extracellular to periplasm)
   Nitric oxide [extracellular space] ⇌ Nitric oxide [periplasm]
   Genes: G367_RS0109795

110. Oxygen transport via diffusion (extracellular to periplasm)
   O2 [extracellular space] ⇌ O2 [periplasm]
   Genes: G367_RS0109795

111. Octanoate transport via diffusion (extracellular to periplasm)
   Octanoate (n-C8:0) [extracellular space] ⇌ Octanoate (n-C8:0) [periplasm]
   Genes: G367_RS0109795

112. Ornithine transport via diffusion (extracellular to periplasm)
   Ornithine [extracellular space] ⇌ Ornithine [periplasm]
   Genes: G367_RS0109795

113. Phenethylacetaldehyde transport via diffusion (extracellular to periplasm)
   Phenylacetaldehyde [extracellular space] ⇌ Phenylacetaldehyde [periplasm]
   Genes: G367_RS0109795

114. Phosphate transport via diffusion (extracellular to periplasm)
   Phosphate [extracellular space] ⇌ Phosphate [periplasm]
   Genes: G367_RS0104755 or G367_RS0109795 or G367_RS0115400

115. Propionate transport via diffusion
   Propionate (n-C3:0) [extracellular space] ⇌ Propionate (n-C3:0) [periplasm]
   Genes: G367_RS0104755 or G367_RS0109795 or G367_RS0115400

116. L-Prolinylglycine transport via diffusion (extracellular to periplasm)
   L-Prolinylglycine [extracellular space] ⇌ L-Prolinylglycine [periplasm]
   Genes: G367_RS0109795

117. L-proline transport via diffusion (extracellular to periplasm)
   L-Proline [extracellular space] ⇌ L-Proline [periplasm]
   Genes: G367_RS0109795

118. Putrescine transport via diffusion (extracellular to periplasm)
   Putrescine [extracellular space] ⇌ Putrescine [periplasm]
   Genes: G367_RS0109795

119. Pyruvate transport via diffusion (extracellular to periplasm)
   Pyruvate [extracellular space] ⇌ Pyruvate [periplasm]
   Genes: G367_RS0104755 or G367_RS0109795 or G367_RS0115400

120. Quinate transport via diffusion (extracellular to periplasm)
   Quinate [extracellular space] ⇌ Quinate [periplasm]
   Genes: G367_RS0109795

121. L-serine transport via diffusion (extracellular to periplasm)
   L-Serine [extracellular space] ⇌ L-Serine [periplasm]
   Genes: G367_RS0109795

122. Sulfite transport via diffusion (extracellular to periplasm)
   Sulfite [extracellular space] ⇌ Sulfite [periplasm]
   Genes: G367_RS0104755 or G367_RS0109795 or G367_RS0115400

123. Sulfate transport via diffusion (extracellular to periplasm)
   Sulfate [extracellular space] ⇌ Sulfate [periplasm]
   Genes: G367_RS0104755 or G367_RS0109795 or G367_RS0115400

124. Spermidine transport via diffusion (extracellular to periplasm)
   Spermidine [extracellular space] ⇌ Spermidine [periplasm]
   Genes: G367_RS0109795

125. Succinate transport via diffusion (extracellular to periplasm)
   Succinate [extracellular space] ⇌ Succinate [periplasm]
   Genes: G367_RS0109795

126. Sucrose transport transport via diffusion (extracellular to periplasm)
   Sucrose [extracellular space] ⇌ Sucrose [periplasm]
   Genes: G367_RS0109795

127. Sucrose transport via permease
   Sucrose [periplasm] → Sucrose [cytosol]

128. D-tartrate transport via diffusion (extracellular to periplasm)
   D-tartrate [extracellular space] ⇌ D-tartrate [periplasm]
   Genes: G367_RS0109795

129. Thiocyanate transport via diffusion (extracellular to periplasm)
   Thiocyanate [extracellular space] ⇌ Thiocyanate [periplasm]
   Genes: G367_RS0109795

130. Tetrathionate transport via diffusion extracellular to periplasm
   Tetrathionate [extracellular space] ⇌ Tetrathionate [periplasm]
   Genes: G367_RS0109795

131. L-threonine transport via diffusion (extracellular to periplasm)
   L-Threonine [extracellular space] ⇌ L-Threonine [periplasm]
   Genes: G367_RS0109795

132. Trimethylamine N-oxide transport via diffusion (extracellular to periplasm)
   Trimethylamine N-oxide [extracellular space] ⇌ Trimethylamine N-oxide [periplasm]
   Genes: G367_RS0109795

133. Trimethylamine transport via diffusion (extracellular to periplasm)
   Trimethylamine [extracellular space] ⇌ Trimethylamine [periplasm]
   Genes: G367_RS0109795

134. Trehalose transport via diffusion (extracellular to periplasm)
   Trehalose [extracellular space] ⇌ Trehalose [periplasm]
   Genes: G367_RS0109795

135. Thiosulfate transport via diffusion (extracellular to periplasm)
   Thiosulfate [extracellular space] ⇌ Thiosulfate [periplasm]
   Genes: G367_RS0104755 or G367_RS0109795 or G367_RS0115400

136. Tetracycline transport via diffusion (extracellular to periplasm)
   Tetracycline [extracellular space] ⇌ Tetracycline [periplasm]
   Genes: G367_RS0109795

137. Tyramine transport via diffusion (extracellular to periplasm)
   Tyramine [extracellular space] ⇌ Tyramine [periplasm]
   Genes: G367_RS0109795

138. L-tyrosine transport via diffusion (extracellular to periplasm)
   L-Tyrosine [extracellular space] ⇌ L-Tyrosine [periplasm]
   Genes: G367_RS0109795

139. Urea transport via diffusion (extracellular to periplasm)
   Urea [extracellular space] ⇌ Urea [periplasm]
   Genes: G367_RS0108765 or G367_RS0109795

140. L-valine transport via diffusion (extracellular to periplasm)
   L-Valine [extracellular space] ⇌ L-Valine [periplasm]
   Genes: G367_RS0104755 or G367_RS0109795 or G367_RS0115400

141. Xanthine transport via diffusion (extracellular to periplasm)
   Xanthine [extracellular space] ⇌ Xanthine [periplasm]
   Genes: G367_RS0109795

142. Xanthosine transport via diffusion (extracellular to periplasm)
   Xanthosine [extracellular space] ⇌ Xanthosine [periplasm]
   Genes: G367_RS0109795

143. Zinc (Zn+2) transport via diffusion (extracellular to periplasm)
   Zinc [extracellular space] ⇌ Zinc [periplasm]
   Genes: G367_RS0104755 or G367_RS0109795 or G367_RS0115400

Genes: G367_RS0109795, G367_RS0104755, G367_RS0115400, G367_RS0108765

Subsystem: Transport, Outer Membrane Porin